Biotin biosynthesis in Sphaerisporangium album

Class: Cofactor biosynthesis. Proteins placed by automatic annotation (unreviewed entries).

Sub-pathway: 7,8-diaminononanoate from 8-amino-7-oxononanoate (SAM route)
Step 1 of 1: adenosylmethionine--8-amino-7-oxononanoate transaminase (EC 2.6.1.62). Genes: bioA (DQ384_18300, A0A367FJS9)
  (8S)-8-amino-7-oxononanoate + S-adenosyl-L-methionine = S-adenosyl-4-methylsulfanyl-2-oxobutanoate + (7R,8S)-7,8-diammoniononanoate [RHEA:16861]

Sub-pathway: biotin from 7,8-diaminononanoate
Step 1 of 2: dethiobiotin synthase (EC 6.3.3.3). Genes: bioD (DQ384_39095, A0A367EM92)
  (7R,8S)-7,8-diammoniononanoate + CO2 + ATP = (4R,5S)-dethiobiotin + ADP + phosphate + 3 H(+) [RHEA:15805]
Step 2 of 2: biotin synthase (EC 2.8.1.6). Genes: bioB (DQ384_39090, A0A367EL16)
  (4R,5S)-dethiobiotin + (sulfur carrier)-SH + 2 reduced [2Fe-2S]-[ferredoxin] + 2 S-adenosyl-L-methionine = (sulfur carrier)-H + biotin + 2 5'-deoxyadenosine + 2 L-methionine + 2 oxidized [2Fe-2S]-[ferredoxin] [RHEA:22060]
